A KEGG organism pathway
Organism: Rhizobium tumorigenes (Prokaryotes > Bacteria > Alphaproteobacteria > Rhizobium)
The steps and any description are KEGG's general ones. This genome's genes are matched to them by orthology.

Genes:
- PR017_03225: D-alanine--D-alanine ligase [K01921; EC 6.3.2.4]
- PR017_09205: D-alanine--D-alanine ligase [K01921; EC 6.3.2.4]
- alr (PR017_04225): alanine racemase [K01775; EC 5.1.1.1]
- alr (PR017_18070): alanine racemase [K01775; EC 5.1.1.1]
- PR017_09250: UDP-N-acetylmuramoylalanyl-D-glutamyl-2,6-diaminopimelate--D-alanyl-D-alanine ligase [K01929; EC 6.3.2.10]
- mraY (PR017_09245): phospho-N-acetylmuramoyl-pentapeptide-transferase [K01000; EC 2.7.8.13]
- murG (PR017_09230): undecaprenyldiphospho-muramoylpentapeptide beta-N-acetylglucosaminyltransferase [K02563; EC 2.4.1.227]

This pathway is Vancomycin resistance - Rhizobium tumorigenes.
KEGG pathway rtu01502
Class: Human Diseases > Drug resistance: antimicrobial

Vancomycin (VCM) is a glycopeptide antibiotic agent that inhibits the synthesis of peptidolgycan in the production of bacterial cell walls. It is active in most Gram-positive bacteria and acts by binding to the D-Ala-D-Ala C-terminus of pentapeptide, thus blocking the addition of subunits to the peptidoglycan backbone. The resistance to VCM was first described among enterococci in the late 1980s in Europe. Subsequently, vancomycin-resistant enteococci (VRE) have been observed in many countries. The genes encoding resistance are carried on plasmids that can tranfer themselves from cell to cell and on tranponsons that can jump from plamids to the chromosome. Up to now, at least six resistance operon types are characterized, namely VanA, VanB, VanC, VanD, VanE and VanG. The VanA and VanB operons are detected on plasmids or in the chromosome, whereas the rest are found in the chromosome. In addition, Streptomyces, which is non-pathogenic, non-glycopeptide-producing actinomycete, also shows high-level resistance to VCM. In Streptomyces, novel genes (vanK and vanJ) are characterized with no counterparts found in the resistance clusters of pathogenic bacteria. The expression of vancomycin resistance pathway is induced by the VanS-VanR two component system, and D-Ala-D-Lac or D-Ala-D-Ser dipsipeptides are formed in place of D-Ala-D-Ala dipeptide. Thus, VCM cannot bind to pentadepsipeptide[D-Lac] or pentadepsipeptide[D-Ser]. The D-Ala-D-Lac variation shows high levels of resistance to VCM, especially in VanA type, wheras the D-Ala-D-Ser variation shows low levels of resistance. The modified pepidoglycan can interact with cross-linking enzymes (PBPs), thus cell wall is successfully formed.
